Protoheme biosynthesis in Sanguibacter keddieii DSM 10542

Class: Porphyrin-containing compound metabolism. Proteins placed by automatic annotation (unreviewed entries).

Member: coproporphyrin ferrochelatase (EC 4.99.1.9). Genes: cpfC (Sked_08340, D1BC05)
  Fe-coproporphyrin III + 2 H(+) = coproporphyrin III + Fe(2+) [RHEA:49572]
